MapMan bin: Multi-process regulation > TOR (Target Of Rapamycin) signalling > TOR kinase substrates > TOR-dependent ribosomal protein S6 kinase (S6K)
Species: Medicago truncatula
Database: MapMan bin assignment (PLAZA 5.0)
Identifier: 27.10.2.1
Parent bin: Multi-process regulation > TOR (Target Of Rapamycin) signalling > TOR kinase substrates

Genes assigned to this bin (2):
- Medtr4g107280
- Medtr7g073520
